Path2Models BMID000000140980: Pentose and glucuronate interconversions
Organism: Erwinia carotovora subsp. atroseptica (strain SCRI 1043 / ATCC BAA-672)
24 reactions and 43 genes.
The model assigns no subsystems; reactions are grouped by the KEGG pathway of their KEGG reaction, so a group may be only a fragment of its pathway. Arrows are two-way because the pipeline did not curate directions.

1. D-Ribulose-5-phosphate 3-epimerase, EC 5.1.3.1
   D-xylulose 5-phosphate(2-) <=> D-ribulose 5-phosphate(2-)  (intracellular)
   Genes: ECA4089 or MetaCyc_GJNB_4173_MONOMER

2. ATP:D-ribulose 5-phosphotransferase, EC 2.7.1.16, 2.7.1.47
   H(+) + D-ribulose 5-phosphate(2-) + ADP <=> ATP + D-Ribulose  (intracellular)
   Genes: ECA2274

3. L-Arabinose aldose-ketose-isomerase, EC 5.3.1.4
   L-arabinopyranose <=> L-Ribulose  (intracellular)
   Genes: ECA2275

4. ATP:L-ribulose 5-phosphotransferase, EC 2.7.1.16
   H(+) + ADP + L-ribulose 5-phosphate(2-) <=> L-Ribulose + ATP  (intracellular)
   Genes: ECA2274

5. L-ribulose-5-phosphate 4-epimerase, EC 5.1.3.4
   D-xylulose 5-phosphate(2-) <=> L-ribulose 5-phosphate(2-)  (intracellular)
   Genes: ECA1960 or MetaCyc_GJNB_2000_MONOMER

6. ATP:D-xylulose 5-phosphotransferase, EC 2.7.1.17
   H(+) + D-xylulose 5-phosphate(2-) + ADP <=> ATP + D-Xylulose  (intracellular)
   Genes: ECA0096

7. D-xylose aldose-ketose-isomerase, EC 5.3.1.5
   D-xylose <=> D-Xylulose  (intracellular)
   Genes: ECA0097 or ECA1953

8. UTP:alpha-D-glucose-1-phosphate uridylyltransferase, EC 2.7.7.9
   H(+) + diphosphate(3-) + UDP-D-glucose(2-) <=> H(+) + UTP (3-) + alpha-D-glucose 1-phosphate(2-)  (intracellular)
   Genes: ECA1443 or ECA2329 or MetaCyc_GJNB_1483_MONOMER or MetaCyc_GJNB_2372_MONOMER

9. D-glucuronate aldose-ketose-isomerase, EC 5.3.1.12
   D-glucopyranuronate <=> D-fructuronate  (intracellular)
   Genes: ECA0645

10. D-Mannonate:NAD+ 5-oxidoreductase, EC 1.1.1.57
   H(+) + NADH(2-) + D-fructuronate <=> D-mannonate + NAD(+)  (intracellular)
   Genes: ECA0819 or ECA0920

11. D-mannonate hydro-lyase, EC 4.2.1.8
   H2O + 2-dehydro-3-deoxy-D-gluconate <=> D-mannonate  (intracellular)
   Genes: ECA1093 or MetaCyc_GJNB_1123_MONOMER

12. UDP-glucose:NAD+ 6-oxidoreductase, EC 1.1.1.22
   H2O + UDP-D-glucose(2-) + 2 NAD(+) <=> 3 H(+) + 2 NADH(2-) + UDP-alpha-D-glucuronate(3-)  (intracellular)
   Genes: ECA3147 or MetaCyc_GJNB_3197_MONOMER

13. D-Altronate:NAD+ 3-oxidoreductase, EC 1.1.1.57, 1.1.1.58
   H(+) + NADH(2-) + D-Tagaturonate <=> D-altronate + NAD(+)  (intracellular)
   Genes: ECA0646 or ECA4383

14. D-altronate hydro-lyase (2-dehydro-3-deoxy-D-gluconate-forming), EC 4.2.1.7
   H2O + 2-dehydro-3-deoxy-D-gluconate <=> D-altronate  (intracellular)
   Genes: ECA0647 or MetaCyc_GJNB_663_MONOMER

15. 2-Dehydro-3-deoxy-D-gluconate:NAD+ 5-oxidoreductase, EC 1.1.1.125, 1.1.1.127
   H(+) + NADH(2-) + 3-deoxy-D-glycero-hexo-2,5-diulosonate <=> 2-dehydro-3-deoxy-D-gluconate + NAD(+)  (intracellular)
   Genes: ECA2401 or MetaCyc_GJNB_2445_MONOMER

16. D-Galacturonate aldose-ketose-isomerase, EC 5.3.1.12
   D-Tagaturonate <=> alpha-D-galacturonate  (intracellular)
   Genes: ECA0645

17. Poly(1,4-alpha-D-galacturonate) galacturonohydrolase, EC 3.2.1.15, 3.2.1.67
   H2O + Pectate <=> alpha-D-galacturonate + Pectate  (intracellular)
   Genes: ECA1095

18. Poly(1,4-alpha-D-galacturonate) glycanohydrolase, EC 3.2.1.15
   H2O + Pectate <=> alpha-D,alpha-D-digalacturonate + Pectate  (intracellular)
   Genes: ECA1095

19. Pectin pectylhydrolase, EC 3.1.1.11
   H2O + a pectin <=> methanol + Pectate  (intracellular)
   Genes: ECA0107 or ECA3253

20. (1->4)-alpha-D-galacturonan reducing-end-disaccharide-lyase, EC 4.2.2.2, 4.2.2.9
   4-(4-deoxy-alpha-D-gluc-4-enuronosyl)-D-galacturonate + Pectate <=> Pectate  (intracellular)
   Genes: ECA2135 or ECA3112 or ECA4067 or ECA4068 or ECA4069 or ECA2402

21. 4-(4-deoxy-alpha-D-galact-4-enuronosyl)-D-galacturonate lyase, EC 4.2.2.6
   2 5-dehydro-4-deoxy-D-glucuronate <=> 4-(4-deoxy-alpha-D-gluc-4-enuronosyl)-D-galacturonate  (intracellular)
   Genes: ECA2426 or MetaCyc_GJNB_2470_MONOMER

22. 5-Dehydro-4-deoxy-D-glucuronate ketol-isomerase, EC 5.3.1.17
   5-dehydro-4-deoxy-D-glucuronate <=> 3-deoxy-D-glycero-hexo-2,5-diulosonate  (intracellular)
   Genes: ECA2400 or ECA4125 or MetaCyc_GJNB_2444_MONOMER or MetaCyc_GJNB_4209_MONOMER

23. ATP:L-xylulose 1-phosphotransferase, EC 2.7.1.5
   ATP + L-Xylulose <=> ADP + L-Xylulose 1-phosphate  (intracellular)
   Genes: ECA0440

24. L-xylulose 1-phosphate glycolaldehyde-lyase (glycerone-phosphate-forming), EC 4.1.2.19
   H(+) + glycolaldehyde + glycerone phosphate <=> L-Xylulose 1-phosphate  (intracellular)
   Genes: ECA0438

Genes: ECA4089, MetaCyc_GJNB_4173_MONOMER, ECA1095, ECA2275, ECA2274, ECA1960, MetaCyc_GJNB_2000_MONOMER, ECA0096, ECA0097, ECA1953, ECA1443, ECA2329, MetaCyc_GJNB_1483_MONOMER, MetaCyc_GJNB_2372_MONOMER, ECA3147, MetaCyc_GJNB_3197_MONOMER, ECA0645, ECA0819, ECA0920, ECA1093, MetaCyc_GJNB_1123_MONOMER, ECA0647, MetaCyc_GJNB_663_MONOMER, ECA0646, ECA4383, ECA0107, ECA3253, ECA2135, ECA3112, ECA4067, ECA4068, ECA4069, ECA2402, ECA2426, MetaCyc_GJNB_2470_MONOMER, ECA2400, ECA4125, MetaCyc_GJNB_2444_MONOMER, MetaCyc_GJNB_4209_MONOMER, ECA2401, MetaCyc_GJNB_2445_MONOMER, ECA0440, ECA0438